MapMan bin: Coenzyme metabolism > tetrapyrrole biosynthesis > protoporphyrin IX formation > coproporphyrinogen III oxidase activities > oxygen-independent coproporphyrinogen III oxidase (HemN)
Species: Spirodela polyrhiza
Database: MapMan bin assignment (MapMan store resource 545)
Identifier: 7.12.4.2.2
Parent bin: Coenzyme metabolism > tetrapyrrole biosynthesis > protoporphyrin IX formation > coproporphyrinogen III oxidase activities

Genes assigned to this bin (1):
- spipo4g0037900
